Organism: Oryza brachyantha
Source: MapMan bin assignment (PLAZA 5.0)

Genes assigned to this bin (5):
LOC102701041, LOC102703566, LOC102716324, LOC102721316, OB08G13350

MapMan bin: Chromatin organisation > DNA methylation > RNA-directed DNA methylation (RdDM) pathway > regulatory protein (IDN/IDP)
Identifier: 12.5.1.4
Parent bin: Chromatin organisation > DNA methylation > RNA-directed DNA methylation (RdDM) pathway
